Glutathione metabolism in unclassified Clostridiales 5 (metagenomic species pangenome msp_1136)
Subsystem of Gut microbiome atlas model msp_1136, a genome-scale metabolic model of unclassified Clostridiales 5 (metagenomic species pangenome msp_1136). It holds 3 reactions.
The model file names no subsystems; reactions are grouped by the subsystem or pathway that their identifiers have in BiGG, VMH, KEGG or MetaCyc, so a group may be only a fragment of its pathway.

1. Isocitrate:NADP+ oxidoreductase (decarboxylating) (rxn00198), EC 1.1.1.42
   NADP + Isocitrate -> NADPH + CO2 + 2-Oxoglutarate  (cytosol)

2. glutathione hydralase (periplasmic) (rxn00350), EC 2.3.2.2, 3.4.11.4
   H2O + GSH <-> L-Glutamate + Cys-Gly  (cytosol)

3. membrane alanyl aminopeptidase (rxn00650), EC 3.4.11.2, 3.4.11.1, 3.4.11.23, 3.4.13.3
   H2O + Cys-Gly <-> Glycine + L-Cysteine  (cytosol)